# Hpse2
Organism: Rattus norvegicus (translated from human by orthology)
Identifier: A0A8I6AN52

Regulation collected from pathway and interaction resources:
A0A0G2JSI8 regulates transcription of Hpse2 [HTRIdb; PMID 20610535]
A0A8I6ACC9 induces transcription of Hpse2 [TRRUST; PMID 17312387]
A6I541 induces transcription of Hpse2 [TRRUST; PMID 17312387]
A6JGE1 induces transcription of Hpse2 [TRRUST; PMID 17312387]
Foxp3 regulates transcription of Hpse2 [HTRIdb; PMID 20554955]